# Thecc1EG041585 targets

Organism: Theobroma cacao
Source: PlantRegMap
Method: promoter scan with the factor's binding motif, no further support

Genes with the motif in their promoter (324):
Thecc1EG000022, Thecc1EG000050, Thecc1EG000203, Thecc1EG000204, Thecc1EG000275, Thecc1EG000363, Thecc1EG000401, Thecc1EG000654, Thecc1EG000773, Thecc1EG000868, Thecc1EG000918, Thecc1EG000925, Thecc1EG000937, Thecc1EG000968, Thecc1EG000969, Thecc1EG001206, Thecc1EG001375, Thecc1EG001383, Thecc1EG001512, Thecc1EG001572, Thecc1EG001574, Thecc1EG001668, Thecc1EG001669, Thecc1EG001752, Thecc1EG001780,
Thecc1EG001938, Thecc1EG001963, Thecc1EG002133, Thecc1EG002301, Thecc1EG002409, Thecc1EG002436, Thecc1EG002464, Thecc1EG002776, Thecc1EG003268, Thecc1EG003607, Thecc1EG003776, Thecc1EG003890, Thecc1EG003902, Thecc1EG003998, Thecc1EG004032, Thecc1EG004061, Thecc1EG004374, Thecc1EG004545, Thecc1EG004756, Thecc1EG004881, Thecc1EG005002, Thecc1EG005343, Thecc1EG005344, Thecc1EG005547, Thecc1EG005655,
Thecc1EG005656, Thecc1EG005975, Thecc1EG006024, Thecc1EG006056, Thecc1EG006641, Thecc1EG006642, Thecc1EG006773, Thecc1EG006945, Thecc1EG007006, Thecc1EG007126, Thecc1EG007156, Thecc1EG007354, Thecc1EG007382, Thecc1EG007431, Thecc1EG007432, Thecc1EG007543, Thecc1EG007696, Thecc1EG007918, Thecc1EG007919, Thecc1EG008620, Thecc1EG008720, Thecc1EG008721, Thecc1EG008762, Thecc1EG008767, Thecc1EG008929,
Thecc1EG008931, Thecc1EG009872, Thecc1EG010117, Thecc1EG010205, Thecc1EG010206, Thecc1EG010261, Thecc1EG010320, Thecc1EG010486, Thecc1EG010834, Thecc1EG010863, Thecc1EG011017, Thecc1EG011060, Thecc1EG011080, Thecc1EG011195, Thecc1EG011211, Thecc1EG011292, Thecc1EG011514, Thecc1EG011677, Thecc1EG011728, Thecc1EG011784, Thecc1EG012037, Thecc1EG012049, Thecc1EG012401, Thecc1EG012755, Thecc1EG013113,
Thecc1EG013118, Thecc1EG013246, Thecc1EG013948, Thecc1EG014138, Thecc1EG014345, Thecc1EG014572, Thecc1EG014667, Thecc1EG014696, Thecc1EG014710, Thecc1EG014967, Thecc1EG014985, Thecc1EG015010, Thecc1EG015084, Thecc1EG015228, Thecc1EG015385, Thecc1EG015453, Thecc1EG015454, Thecc1EG015523, Thecc1EG015650, Thecc1EG015761, Thecc1EG015978, Thecc1EG016098, Thecc1EG016100, Thecc1EG016142, Thecc1EG016161,
Thecc1EG016272, Thecc1EG016291, Thecc1EG016384, Thecc1EG016428, Thecc1EG016628, Thecc1EG016649, Thecc1EG016651, Thecc1EG016824, Thecc1EG016960, Thecc1EG017261, Thecc1EG017291, Thecc1EG017389, Thecc1EG017503, Thecc1EG017516, Thecc1EG017990, Thecc1EG018320, Thecc1EG018545, Thecc1EG018667, Thecc1EG018679, Thecc1EG019231, Thecc1EG019367, Thecc1EG019503, Thecc1EG019601, Thecc1EG019684, Thecc1EG019934,
Thecc1EG020030, Thecc1EG020336, Thecc1EG020443, Thecc1EG020445, Thecc1EG020670, Thecc1EG020875, Thecc1EG021055, Thecc1EG021192, Thecc1EG021289, Thecc1EG021337, Thecc1EG021407, Thecc1EG021443, Thecc1EG021553, Thecc1EG021592, Thecc1EG021794, Thecc1EG021822, Thecc1EG022087, Thecc1EG022116, Thecc1EG022428, Thecc1EG022475, Thecc1EG022967, Thecc1EG023171, Thecc1EG023422, Thecc1EG023471, Thecc1EG023654,
Thecc1EG023795, Thecc1EG024080, Thecc1EG024202, Thecc1EG024417, Thecc1EG024419, Thecc1EG024438, Thecc1EG024564, Thecc1EG024634, Thecc1EG024847, Thecc1EG025056, Thecc1EG025265, Thecc1EG025420, Thecc1EG025451, Thecc1EG025661, Thecc1EG025894, Thecc1EG025995, Thecc1EG026055, Thecc1EG026069, Thecc1EG026075, Thecc1EG026118, Thecc1EG026341, Thecc1EG026390, Thecc1EG026760, Thecc1EG026853, Thecc1EG026904,
Thecc1EG026965, Thecc1EG027016, Thecc1EG027163, Thecc1EG027169, Thecc1EG027290, Thecc1EG027675, Thecc1EG027802, Thecc1EG027854, Thecc1EG028032, Thecc1EG028292, Thecc1EG029137, Thecc1EG029343, Thecc1EG029346, Thecc1EG029457, Thecc1EG029483, Thecc1EG029605, Thecc1EG029845, Thecc1EG029861, Thecc1EG029906, Thecc1EG029958, Thecc1EG029971, Thecc1EG030163, Thecc1EG030238, Thecc1EG030246, Thecc1EG030433,
Thecc1EG030652, Thecc1EG030767, Thecc1EG031440, Thecc1EG031441, Thecc1EG031619, Thecc1EG031717, Thecc1EG031719, Thecc1EG031873, Thecc1EG031968, Thecc1EG032233, Thecc1EG033222, Thecc1EG033452, Thecc1EG033493, Thecc1EG033838, Thecc1EG033930, Thecc1EG033932, Thecc1EG033996, Thecc1EG034004, Thecc1EG034013, Thecc1EG034077, Thecc1EG034275, Thecc1EG034288, Thecc1EG034289, Thecc1EG034369, Thecc1EG034370,
Thecc1EG034472, Thecc1EG034614, Thecc1EG034754, Thecc1EG034884, Thecc1EG034951, Thecc1EG034953, Thecc1EG034954, Thecc1EG035631, Thecc1EG035998, Thecc1EG036575, Thecc1EG036616, Thecc1EG036761, Thecc1EG036859, Thecc1EG036902, Thecc1EG037037, Thecc1EG037049, Thecc1EG037094, Thecc1EG037095, Thecc1EG037106, Thecc1EG037214, Thecc1EG037694, Thecc1EG037705, Thecc1EG037790, Thecc1EG037803, Thecc1EG037863,
Thecc1EG038224, Thecc1EG038253, Thecc1EG038384, Thecc1EG038893, Thecc1EG038906, Thecc1EG039154, Thecc1EG039200, Thecc1EG039279, Thecc1EG039314, Thecc1EG039316, Thecc1EG039559, Thecc1EG040521, Thecc1EG040997, Thecc1EG041119, Thecc1EG041585, Thecc1EG041620, Thecc1EG041621, Thecc1EG041657, Thecc1EG041761, Thecc1EG041771, Thecc1EG041772, Thecc1EG041786, Thecc1EG041860, Thecc1EG041936, Thecc1EG042150,
Thecc1EG042222, Thecc1EG042253, Thecc1EG042285, Thecc1EG042409, Thecc1EG042413, Thecc1EG042525, Thecc1EG042647, Thecc1EG042782, Thecc1EG042917, Thecc1EG043211, Thecc1EG043325, Thecc1EG043821, Thecc1EG044170, Thecc1EG044352, Thecc1EG044615, Thecc1EG045369, Thecc1EG045531, Thecc1EG045575, Thecc1EG046112, Thecc1EG046377, Thecc1EG046381, Thecc1EG046870, Thecc1EG046895, Thecc1EG046921
